EMBL GEMs Cyclobacterium marinum DSM 745: genome-scale metabolic model of Cyclobacterium marinum DSM 745
Built automatically with CarveMe from the RefSeq genome (Machado et al. 2018, PMID 30192979).

The model has 1514 reactions, 1097 metabolites and 712 genes. Metabolites by compartment: cytosol 788, periplasm 164, extracellular space 145.
The model file names no subsystems; reactions are grouped by the subsystem or pathway that their identifiers have in BiGG, VMH, KEGG or MetaCyc, so a group may be only a fragment of its pathway.

Subsystems (reactions, genes):
- Exchange and demand reactions: 143, 0
- Cell Envelope Biosynthesis: 109, 42
- Cofactor and Prosthetic Group Biosynthesis: 97, 98
- Nucleotide Salvage Pathway: 91, 48
- Transport, Inner Membrane: 87, 27
- Alternate Carbon Metabolism: 85, 84
- Glycerophospholipid metabolism: 84, 12
- Transport, Outer Membrane Porin: 64, 4
- Membrane Lipid Metabolism: 49, 17
- Lipopolysaccharide Biosynthesis / Recycling: 48, 24
- Transport: 45, 31
- Transport, extracellular: 43, 32
- Inorganic Ion Transport and Metabolism: 35, 18
- Murein Recycling: 30, 19
- Arginine and proline metabolism: 25, 24
- Purine and Pyrimidine Biosynthesis: 22, 22
- Tyrosine, Tryptophan, and Phenylalanine Metabolism: 20, 25
- Valine, leucine, and isoleucine metabolism: 19, 17
- Methionine Metabolism: 19, 13
- Reactions with no subsystem: 19, 15
- Oxidative Phosphorylation: 19, 22
- Transport, Outer Membrane: 18, 7
- Glycolysis / Gluconeogenesis: 18, 29
- Lysine metabolism: 17, 9
- Amino acids and related molecules: 14, 11
- Murein Biosynthesis: 12, 5
- Cysteine Metabolism: 12, 21
- Folate Metabolism: 12, 12
- Threonine and Lysine Metabolism: 12, 15
- Citric Acid Cycle: 11, 13
- Histidine metabolism: 11, 11
- Pentose phosphate pathway: 11, 12
- Nitrogen metabolism: 9, 9
- Glycine and Serine Metabolism: 9, 12
- 4 hydroxyphenylacetate catabolism: 7, 5
- Lipids: 7, 6
- Pyruvate metabolism: 7, 6
- Alanine and Aspartate Metabolism: 6, 12
- Glutamate metabolism: 6, 7
- Anaplerotic Reactions: 6, 7
- NAD Metabolism: 6, 3
- Amino Acid Metabolism: 5, 4
- Methylglyoxal Metabolism: 5, 6
- Aromatic Compound degradation: 5, 2
- Central Metabolism: 5, 11
- Nucleotide Metabolism: 4, 4
- Sulfur metabolism: 4, 4
- Pyrimidine metabolism: 4, 3
- Aromatic Compounds Degradation, B Ketoadipate pathway: 4, 2
- Valine, leucine and isoleucine degradation: 4, 2
- Glycolysis: 3, 3
- Tyrosine metabolism: 3, 2
- Riboflavin metabolism: 3, 3
- Vitamins and Cofactor Biosynthesis: 3, 3
- Lysine biosynthesis: 3, 2
- Other Amino Acid Metabolism: 3, 3
- Polyprenyl Metabolism: 3, 1
- Glyoxylate and dicarboxylate metabolism: 3, 3
- Glycine, serine, alanine, and threonine metabolism: 3, 2
- Glyoxylate Metabolism: 3, 2
- Carbohydrates and related molecules: 3, 1
- Aromatic Acid Breakdown: 2, 1
- Fatty Acid Degradation: 2, 2
- Nucleotides and nucleic acids: 2, 1
- Nucleotides: 2, 3
- TCA cycle: 2, 4
- Glycerolipid metabolism: 2, 4
- Tryptophan metabolism: 2, 3
- Glycine, serine and threonine metabolism: 2, 3
- Alternate Carbon and Nitrogen source, Amines and Polyamines Metabolism: 2, 4
- Membrane bioenergetics: 2, 1
- Fatty Acid Metabolism: 2, 1
- Energy Metabolism: 2, 0
- Starch and sucrose metabolism: 2, 0
- Glutathione metabolism: 2, 1
- Fatty acid synthesis: 2, 2
- Biomass and maintenance functions: 2, 3
- Gluconeogenesis: 2, 1
- Respiration: 2, 3
- Pentose and glucuronate interconversions: 2, 1
- Fructose and mannose metabolism: 2, 2
- Glycogen and sucrose metabolism: 2, 1
- Xylan Metabolism: 2, 1
- Ubiquinone and other terpenoid-quinone biosynthesis: 1, 1
- Urea cycle and metabolism of amino groups: 1, 1
- Propanoate metabolism: 1, 1
- IMP Biosynthesis: 1, 2
- Redox Metabolism: 1, 1
- Phenylalanine, tyrosine and tryptophan biosynthesis: 1, 2
- Other function: 1, 1
- Transport, ABC system: 1, 0
- Purine metabolism: 1, 1
- Folate biosynthesis: 1, 1
- UTP/CTP de novo Synthesis: 1, 1
- Tetrahydrobiopterin: 1, 1
- Methane metabolism: 1, 2
- Galactose metabolism: 1, 0
- One carbon pool by folate: 1, 2
- Membrane Metabolism: 1, 0
- Putative Transporters: 1, 0
- Butanoate metabolism: 1, 3
- Citrate cycle (TCA cycle): 1, 1
- Fatty acid elongation: 1, 2
- Channel-type facilitator: 1, 6
- Respiratory chain: 1, 1
- 1 2 Propanediol Catabolism: 1, 0
- Nicotinate and nicotinamide metabolism: 1, 1
- Other: 1, 0
- Nitrite metabolism: 1, 1
- Homogentisate Pathway: 1, 1
- Vitamin B6 metabolism: 1, 2
- Pyridoxine Metabolism: 1, 1
- Raffinose Metabolism: 1, 1
- Secondary transporters: 1, 0
- SUCC transport: 1, 1
- Cofactor and Prosthetic Group Metabolism: 1, 2

Biomass reaction Biomass reaction: 0.000215957 10-Formyltetrahydrofolate + 0.497466 L-Alanine + 0.000215957 S-Adenosyl-L-methionine + 0.286451 L-Arginine + 0.233442 L-Asparagine + 0.233442 L-Aspartate + 52.4155 ATP + 0.00504062 Calcium + 0.00504062 Chloride + 0.000557809 Coenzyme A + 9.68419e-05 Co2+ + 0.129292 CTP + 0.000686609 Cu2+ + 0.0886878 L-Cysteine + 0.0253397 DATP + 0.0261638 DCTP + 0.0261638 DGTP + 0.0253397 DTTP + 0.000215957 Flavin adenine dinucleotide oxidized + 0.00650293 Fe2+ + 0.00756142 Fe3+ + 0.254849 L-Glutamine + 0.254849 L-Glutamate + 0.59329 Glycine + 0.208303 GTP + 47.0666 H2O + 0.0917461 L-Histidine + 0.281354 L-Isoleucine + 0.189029 Potassium + 0.436303 L-Leucine + 0.332324 L-Lysine + 0.148832 L-Methionine + 0.00840103 Magnesium + 0.000215957 5,10-Methylenetetrahydrofolate + 0.000669178 Mn2+ + 9.68419e-05 Menaquinol 8 + 0.00177318 Nicotinamide adenine dinucleotide + 0.000432883 Nicotinamide adenine dinucleotide phosphate + 0.179414 L-Phenylalanine + 0.214074 L-Proline + 0.000215957 Pyridoxal 5'-phosphate + 0.000215957 Riboflavin + 0.208977 L-Serine + 0.004201 Sulfate + 0.000215957 5,6,7,8-Tetrahydrofolate + 0.000215957 Thiamine diphosphate + 0.245675 L-Threonine + 0.0550478 L-Tryptophan + 0.133541 L-Tyrosine + 0.0968419 Undecaprenyl-diphospho-N-acetylmuramoyl-(N-acetylglucosamine)-L-ala-D-glu-meso-2,6-diaminopimeloyl-D-ala-D-ala + 0.139553 UTP + 0.409798 L-Valine + 0.000330231 Zinc => 52.2462 ADP + 52.2462 H+ + 52.242 Phosphate + 0.749462 Diphosphate